Fatty acid biosynthesis in Infirmifilum uzonense
Subsystem of KBase model GCF_000993805.1, a genome-scale metabolic model of Infirmifilum uzonense. It holds 13 reactions and 3 genes.
The model file names no subsystems; reactions are grouped by the subsystem or pathway that their identifiers have in BiGG, VMH, KEGG or MetaCyc, so a group may be only a fragment of its pathway.

1. biotin-carboxyl-carrier-protein:carbon-dioxide ligase (ADP-forming), EC 6.3.4.14
   ATP + H2CO3 + Holo-[carboxylase] <-> ADP + Phosphate + H+ + Carboxybiotin-carboxyl-carrier protein  (cytosol)
   Genes: MA03_RS00880

2. (3R)-3-Hydroxypalmitoyl-[acyl-carrier-protein]:NADP+ oxidoreductase, EC 1.1.1.100, 2.3.1.85, 2.3.1.86
   NADP + R-3-hydroxypalmitoyl-acyl-carrierprotein- <-> NADPH + 3-oxohexadecanoyl-acp  (cytosol)
   Genes: MA03_RS07775 and MA03_RS01880

3. (3R)-3-Hydroxydodecanoyl-[acyl-carrier-protein]:NADP+ oxidoreductase, EC 1.1.1.100, 2.3.1.85, 2.3.1.86
   NADP + D-3-Hydroxydodecanoyl-[acp] <-> NADPH + 3-oxododecanoyl-acp  (cytosol)
   Genes: MA03_RS07775 and MA03_RS01880

4. (3R)-3-Hydroxydecanoyl-[acyl-carrier-protein]:NADP+ oxidoreductase, EC 1.1.1.100, 2.3.1.85, 2.3.1.86
   NADP + (R)-3-Hydroxydecanoyl-[acyl-carrier protein] <-> NADPH + H+ + 3-oxodecanoyl-acp  (cytosol)
   Genes: MA03_RS07775 and MA03_RS01880

5. (3R)-3-Hydroxyhexanoyl-[acyl-carrier-protein]:NADP+ oxidoreductase, EC 1.1.1.100, 2.3.1.85, 2.3.1.86
   NADP + D-3-Hydroxyhexanoyl-[acp] <-> NADPH + 3-Oxohexanoyl-[acp]  (cytosol)
   Genes: MA03_RS07775 and MA03_RS01880

6. (3R)-3-Hydroxybutanoyl-[acyl-carrier protein]:NADP+ oxidoreductase, EC 1.1.1.100, 2.3.1.85, 2.3.1.86
   NADP + (R)-3-Hydroxybutanoyl-[acyl-carrier protein] <-> NADPH + Acetoacetyl-ACP  (cytosol)
   Genes: MA03_RS07775 and MA03_RS01880

7. FabH, EC 2.3.1.180
   CoA + CO2 + Acetoacetyl-ACP -> Acetyl-CoA + Malonyl-acyl-carrierprotein-  (cytosol)

8. (3R)-3-Hydroxytetradecanoyl-[acyl-carrier-protein]:NADP+ oxidoreductase, EC 1.1.1.100, 2.3.1.85, 2.3.1.86
   NADP + HMA <-> NADPH + 3-oxotetradecanoyl-acp  (cytosol)
   Genes: MA03_RS07775 and MA03_RS01880

9. (3R)-3-Hydroxyoctanoyl-[acyl-carrier-protein]:NADP+ oxidoreductase, EC 1.1.1.100, 2.3.1.85, 2.3.1.86
   NADP + (R)-3-Hydroxyoctanoyl-[acyl-carrier protein] <-> NADPH + H+ + 3-oxooctanoyl-acp  (cytosol)
   Genes: MA03_RS07775 and MA03_RS01880

10. fatty-acid--CoA ligase (tetradecenoate), peroxisomal
   PPi + AMP + Tetradecenoyl-CoA -> ATP + CoA + tetradecenoate  (cytosol)

11. fatty-acyl-ACP synthase (n-C14:1ACP), mitochondrial
   3 H2O + 3 NADP + CO2 + ACP + Tetradecenoyl-ACP -> 3 NADPH + O2 + 2 H+ + Dodecanoyl-ACP + Malonyl-acyl-carrierprotein-  (cytosol)

12. fatty-acyl-ACP hydrolase, EC 3.1.2.14
   ocdca + ACP -> H2O + Octadecanoyl-ACP  (cytosol)

13. Myristicoyl-CoA desaturase (n-C14:0CoA -> n-C14:1CoA)
   2 H2O + NADP + Tetradecenoyl-CoA -> NADPH + O2 + 2 H+ + Myristoyl-CoA  (cytosol)

Genes: MA03_RS00880, MA03_RS07775, MA03_RS01880